Disease: autosomal recessive intellectual developmental disorder 78
Species: Mus musculus
Database: Rat Genome Database disease ontology annotations
Description: An autosomal recessive intellectual developmental disorder that is characterized by impaired intellectual development that is usually mild, but shows variable severity and that has material basis in homozygous or compound heterozygous mutation in the WDR11 gene on chromosome 10q26.12.
Identifier: DOID:0061353
Synonyms: MRT78
Parent terms: is a autosomal recessive intellectual developmental disorder
Evidence codes: ISO sequence orthology

Genes annotated directly (1):
- Wdr11 (WD repeat domain 11): ISO from OMIM; ISO from ClinVar PMID:25741868
